Phytohormone action > salicylic acid > transport > salicylic acid transporter (EDS5)
Sequoiadendron giganteum, MapMan bin assignment (PLAZA 5.0)

Identifier: 11.8.4.1
Parent bin: Phytohormone action > salicylic acid > transport

Genes assigned to this bin (6):
SEGI_05866, SEGI_14307, SEGI_24714, SEGI_30973, SEGI_37498, SEGI_41416
